Predicted complex RBG1-TMA46
Organism: Saccharomyces cerevisiae S288C
Complex Portal accession: CPX-26952

Components:
1. RBG1 (Ribosome-interacting GTPase 1, UniProt P39729)
2. TMA46 (Translation machinery-associated protein 46, UniProt Q12000)

Evidence: machine learning method evidence used in automatic assertion (ECO:0008004)